# Biotin metabolism - Desulfonema magnum
KEGG pathway dmm00780
Organism: Desulfonema magnum (Prokaryotes > Bacteria > Thermodesulfobacteriota > Desulfonema)
The steps and any description are KEGG's general ones. This genome's genes are matched to them by orthology.
Class: Metabolism > Metabolism of cofactors and vitamins

## Pimeloyl-ACP biosynthesis, BioC-BioH pathway, malonyl-ACP => pimeloyl-ACP (module M00572, partly present)
Step 1: Malonyl-[acyl-carrier protein] => Malonyl-[acp] methyl ester. Reaction R09543. No gene is listed for this step.
Step 2: Malonyl-[acp] methyl ester => 3-Ketoglutaryl-[acp] methyl ester. Malonyl-[acp] methyl ester + Malonyl-[acyl-carrier protein] <=> 3-Ketoglutaryl-[acp] methyl ester + CO2 + Acyl-carrier protein (R10115, EC 2.3.1.179, 2.3.1.41). Catalysed by 3-oxoacyl-[acyl-carrier-protein] synthase I: dnm_018320; 3-oxoacyl-[acyl-carrier-protein] synthase II: fabF (dnm_091040).
Step 3: 3-Ketoglutaryl-[acp] methyl ester => 3-Hydroxyglutaryl-[acp] methyl ester. 3-Ketoglutaryl-[acp] methyl ester + NADPH + H+ <=> 3-Hydroxyglutaryl-[acp] methyl ester + NADP+ (R10116, EC 1.1.1.100). Catalysed by 3-oxoacyl-[acyl-carrier protein] reductase: dnm_023000, dnm_055550, dnm_058990, fabG (dnm_091060).
Step 4: 3-Hydroxyglutaryl-[acp] methyl ester => Enoylglutaryl-[acp] methyl ester. 3-Hydroxyglutaryl-[acp] methyl ester <=> Enoylglutaryl-[acp] methyl ester + H2O (R10117, EC 4.2.1.59). Catalysed by 3-hydroxyacyl-[acyl-carrier-protein] dehydratase: fabZ (dnm_002180).
Step 5: Enoylglutaryl-[acp] methyl ester => Glutaryl-[acp] methyl ester. Reaction R10118. No gene is listed for this step.
Step 6: Glutaryl-[acp] methyl ester => 3-Ketopimeloyl-[acp] methyl ester. Glutaryl-[acp] methyl ester + Malonyl-[acyl-carrier protein] <=> 3-Ketopimeloyl-[acp] methyl ester + CO2 + Acyl-carrier protein (R10119, EC 2.3.1.179, 2.3.1.41). Catalysed by 3-oxoacyl-[acyl-carrier-protein] synthase I: dnm_018320; 3-oxoacyl-[acyl-carrier-protein] synthase II: fabF.
Step 7: 3-Ketopimeloyl-[acp] methyl ester => 3-Hydroxypimeloyl-[acp] methyl ester. 3-Ketopimeloyl-[acp] methyl ester + NADPH + H+ <=> 3-Hydroxypimeloyl-[acp] methyl ester + NADP+ (R10120, EC 1.1.1.100). Catalysed by 3-oxoacyl-[acyl-carrier protein] reductase: dnm_023000, dnm_055550, dnm_058990, fabG.
Step 8: 3-Hydroxypimeloyl-[acp] methyl ester => Enoylpimeloyl-[acp] methyl ester. 3-Hydroxypimeloyl-[acp] methyl ester <=> Enoylpimeloyl-[acp] methyl ester + H2O (R10121, EC 4.2.1.59). Catalysed by 3-hydroxyacyl-[acyl-carrier-protein] dehydratase: fabZ.
Step 9: Enoylpimeloyl-[acp] methyl ester => Pimeloyl-[acyl-carrier protein] methyl ester. Reaction R10122. No gene is listed for this step.
Step 10: Pimeloyl-[acyl-carrier protein] methyl ester => Pimeloyl-[acyl-carrier protein]. Reaction R09725. No gene is listed for this step.

## Further reactions
* Dethiobiotin => Biotin. Dethiobiotin + Sulfur donor + 2 S-Adenosyl-L-methionine + 2 e- + 2 H+ <=> Biotin + 2 L-Methionine + 2 5'-Deoxyadenosine (R01078, EC 2.8.1.6). Catalysed by biotin synthase: bioB (dnm_035590).
* Biotin => Biotinyl-5'-AMP. ATP + Biotin <=> Diphosphate + Biotinyl-5'-AMP (R01074, EC 6.3.4.15). Catalysed by BirA family transcriptional regulator, biotin operon repressor / biotin---[acetyl-CoA-carboxylase] ligase: dnm_062600.
* Biotinyl-5'-AMP => Holo-[carboxylase]. Biotinyl-5'-AMP + Apo-[carboxylase] <=> AMP + Holo-[carboxylase] (R05145, EC 6.3.4.15). Catalysed by BirA family transcriptional regulator, biotin operon repressor / biotin---[acetyl-CoA-carboxylase] ligase: dnm_062600.
